A KEGG organism pathway
Organism: Croceibacterium atlanticum (Prokaryotes > Bacteria > Alphaproteobacteria > Croceibacterium)
The steps and any description are KEGG's general ones. This genome's genes are matched to them by orthology.

Reaction sequence 1 (genes listed for only part of it)
(1) p-Xylene => 4-Methylbenzyl alcohol. Reaction R05288. No gene is listed for this step.
(2) 4-Methylbenzyl alcohol => p-Tolualdehyde. 4-Methylbenzyl alcohol + NAD+ <=> p-Tolualdehyde + NADH + H+ (R05282, EC 1.1.1.90). Catalysed by aryl-alcohol dehydrogenase: xylB_3 (WYH_02898), xylB_1 (WYH_01549).
(3) p-Tolualdehyde => Toluate. p-Tolualdehyde + NADP+ + H2O <=> Toluate + NADPH + H+ (R05289, EC 1.2.1.28). Catalysed by benzaldehyde dehydrogenase (NAD): vdh (WYH_01934).
(4) New starting compound: o-Xylene => 2-Methylbenzyl alcohol. Reaction R05442. No gene is listed for this step.
(5) 2-Methylbenzyl alcohol => 2-Methylbenzaldehyde. 2-Methylbenzyl alcohol + NAD+ <=> 2-Methylbenzaldehyde + NADH + H+ (R05348, EC 1.1.1.90). Catalysed by aryl-alcohol dehydrogenase: xylB_3, xylB_1.
(6) 2-Methylbenzaldehyde => o-Toluate. 2-Methylbenzaldehyde + NADP+ + H2O <=> o-Toluate + NADPH + H+ (R05663, EC 1.2.1.28). Catalysed by benzaldehyde dehydrogenase (NAD): vdh.
(7) New starting compound: m-Xylene => 3-Methylbenzyl alcohol. Reaction R05443. No gene is listed for this step.
(8) 3-Methylbenzyl alcohol => 3-Methylbenzaldehyde. 3-Methylbenzyl alcohol + NAD+ <=> 3-Methylbenzaldehyde + NADH + H+ (R05347, EC 1.1.1.90). Catalysed by aryl-alcohol dehydrogenase: xylB_3, xylB_1.
(9) 3-Methylbenzaldehyde => m-Methylbenzoate. 3-Methylbenzaldehyde + NADP+ + H2O <=> m-Methylbenzoate + NADPH + H+ (R05664, EC 1.2.1.28). Catalysed by benzaldehyde dehydrogenase (NAD): vdh.

This pathway is Xylene degradation - Croceibacterium atlanticum.
KEGG pathway aay00622
Class: Metabolism > Xenobiotics biodegradation and metabolism
